A KEGG organism pathway
Organism: Tessaracoccus palaemonis (Prokaryotes > Bacteria > Actinomycetota > Tessaracoccus)
Derived from the reference map by orthology, which does not show that the pathway is active here.
Only part of this genome's gene assignments is listed here.

[Reactions]
* UDP-glucose <=> UDP-glucuronate. UDP-glucose + H2O + 2 NAD+ <=> UDP-glucuronate + 2 NADH + 2 H+ (R00286, EC 1.1.1.22). Catalysed by UDPglucose 6-dehydrogenase: KDB89_01035, KDB89_12580.
* D-Xylulose <=> D-Xylulose 5-phosphate. ATP + D-Xylulose <=> ADP + D-Xylulose 5-phosphate (R01639, EC 2.7.1.17). Catalysed by xylulokinase: xylB (KDB89_12665).
* D-Glucose 1-phosphate => UDP-glucose. UTP + D-Glucose 1-phosphate <=> Diphosphate + UDP-glucose (R00289, EC 2.7.7.9). Catalysed by UTP--glucose-1-phosphate uridylyltransferase: KDB89_02640.
* L-Xylulose <=> L-Xylulose 1-phosphate. ATP + L-Xylulose <=> ADP + L-Xylulose 1-phosphate (R01902, EC 2.7.1.5). Catalysed by rhamnulokinase: KDB89_00340, KDB89_02115.
* L-Xylulose <=> L-Lyxose (R01906, EC 5.3.1.-). Catalysed by L-rhamnose isomerase / sugar isomerase: rhaI (KDB89_00345).
* D-Xylose <=> D-Xylulose (R01432, EC 5.3.1.5). Catalysed by xylose isomerase: xylA (KDB89_14085).
* D-Ribulose 5-phosphate <=> D-Xylulose 5-phosphate (R01529, EC 5.1.3.1). Catalysed by ribulose-phosphate 3-epimerase: rpe (KDB89_06950).
* D-Arabinose <=> D-Ribulose (R01577, EC 5.3.1.3). Catalysed by L-fucose/D-arabinose isomerase: KDB89_02110.
* L-Arabinose <=> L-Ribulose (R01761, EC 5.3.1.4). Catalysed by L-arabinose isomerase: araA (KDB89_08515).
* L-Ribulose 5-phosphate <=> D-Xylulose 5-phosphate (R05850, EC 5.1.3.4). Catalysed by L-ribulose-5-phosphate 4-epimerase: KDB89_08520.

Name of this pathway: Pentose and glucuronate interconversions - Tessaracoccus palaemonis
KEGG pathway tej00040
Class: Metabolism > Carbohydrate metabolism
